DTTP biosynthesis in Youngiibacter fragilis 232.1

Class: Pyrimidine metabolism. Proteins placed by automatic annotation (unreviewed entries).

Member: thymidylate synthase (EC 2.1.1.45). Genes: thyA (T472_0200725, V7I8I8)
  dUMP + (6R)-5,10-methylene-5,6,7,8-tetrahydrofolate = 7,8-dihydrofolate + dTMP [RHEA:12104]
